# Folate transport and metabolism - Actinia tenebrosa (Australian red waratah sea anemone)
KEGG pathway aten04981
Organism: Actinia tenebrosa (Australian red waratah sea anemone) (Eukaryotes > Animals > other Eumetazoa > Cnidarians)
Genes are placed on KEGG's reference pathway by orthology. The organism may not use every step.
Class: Organismal Systems > Digestive system

Genes:
* 116303584: glutamate carboxypeptidase 2-like [K14592; EC 3.4.17.21]
* 116304238: N-acetylated-alpha-linked acidic dipeptidase 2-like [K14592; EC 3.4.17.21]
* 116287417: putative N-acetylated-alpha-linked acidic dipeptidase [K14592; EC 3.4.17.21]
* 116305801: glutamate carboxypeptidase 2-like isoform X1 [K14592; EC 3.4.17.21]
* 116299244: glutamate carboxypeptidase 2-like [K14592; EC 3.4.17.21]
* 116299245: N-acetylated-alpha-linked acidic dipeptidase 2-like [K14592; EC 3.4.17.21]
* 116299362: putative N-acetylated-alpha-linked acidic dipeptidase [K14592; EC 3.4.17.21]
* 116291569: solute carrier family 46 member 3-like [K14613]
* 116296586: proton-coupled folate transporter-like [K14613]
* 116287548: solute carrier family 46 member 3-like [K14613]
* 116288872: proton-coupled folate transporter-like [K14613]
* 116288992: proton-coupled folate transporter-like [K14613]
* 116288993: proton-coupled folate transporter-like [K14613]
* 116289413: proton-coupled folate transporter-like [K14613]
* 116292477: proton-coupled folate transporter-like isoform X1 [K14613]
* 116301904: proton-coupled folate transporter-like [K14613]
* 116292055: 5-formyltetrahydrofolate cyclo-ligase-like [K01934; EC 6.3.3.2]
* 116289095: C-1-tetrahydrofolate synthase, cytoplasmic-like [K00288; EC 1.5.1.5, 3.5.4.9, 6.3.4.3]
* 116304937: methylenetetrahydrofolate reductase-like isoform X1 [K25004; EC 1.5.1.53]
* 116305961: methylenetetrahydrofolate reductase-like [K25004; EC 1.5.1.53]
* 116303132: multidrug resistance-associated protein 1-like [K05665; EC 7.6.2.3]
